Organism: Jeotgalibacillus malaysiensis. Proteins placed by automatic annotation (unreviewed entries).

Member: glucose-6-phosphate isomerase (EC 5.3.1.9). Genes: pgi (JMA_25610, A0A0B5ATI8)
  alpha-D-glucose 6-phosphate = beta-D-fructose 6-phosphate [RHEA:11816]
Member: triose-phosphate isomerase (EC 5.3.1.1). Genes: tpiA (JMA_26930, A0A0B5AP15)
  D-glyceraldehyde 3-phosphate = dihydroxyacetone phosphate [RHEA:18585]
Member: phosphoenolpyruvate carboxykinase (ATP) (EC 4.1.1.49). Genes: pckA (JMA_25360, A0A0B5ATG9)
  oxaloacetate + ATP = phosphoenolpyruvate + ADP + CO2 [RHEA:18617]
Member: L-serine ammonia-lyase (EC 4.3.1.17). Genes: JMA_16420 (A0A0B5ASG6)
  L-serine = pyruvate + NH4(+) [RHEA:19169]

Pathway: gluconeogenesis (carbohydrate biosynthesis) in Jeotgalibacillus malaysiensis.
